Protein homeostasis > proteolysis > metallopeptidase activities > carboxypeptidase activities > M14-class carboxypeptidase
Brassica napus, MapMan bin assignment (PLAZA 5.0)

Identifier: 19.4.5.7.1
Parent bin: Protein homeostasis > proteolysis > metallopeptidase activities > carboxypeptidase activities

Genes assigned to this bin (3):
- C04p25390
- C09p24930
- A09p19570
